ODAD1: predicted functional interactions
Reactome functional interaction network. Organism: Homo sapiens.

- ODAD1 has a predicted functional interaction (classifier score) with ODAD3 (0.97).